Pathway: Cysteine and methionine metabolism - Xanthobacter versatilis
KEGG pathway xau00270
Organism: Xanthobacter versatilis (Prokaryotes > Bacteria > Alphaproteobacteria > Xanthobacter)
Genes are placed on KEGG's reference pathway by orthology. The organism may not use every step.
Class: Metabolism > Amino acid metabolism

Cysteine and methionine are sulfur-containing amino acids. Cysteine is synthesized from serine through different pathways in different organism groups. In bacteria and plants, cysteine is converted from serine (via acetylserine) by transfer of hydrogen sulfide. In animals, methionine-derived homocysteine is used as sulfur source and its condensation product with serine (cystathionine) is converted to cysteine. Cysteine is metabolized to pyruvate in multiple routes. Methionine is an essential amino acid, which animals cannot synthesize. In bacteria and plants, methionine is synthesized from aspartate. S-Adenosylmethionine (SAM), synthesized from methionine and ATP, is a methyl group donor in many important transfer reactions including DNA methylation for regulation of gene expression. SAM may also be used to regenerate methionine in the methionine salvage pathway.

Cysteine biosynthesis, serine => cysteine (module M00021, complete in this genome)
Step 1: L-Serine <=> O-Acetyl-L-serine. L-Serine + Acetyl-CoA <=> O-Acetyl-L-serine + CoA (R00586, EC 2.3.1.30). Catalysed by serine O-acetyltransferase: Xaut_0151, Xaut_3208, Xaut_3564, Xaut_3570.
Step 2: O-Acetyl-L-serine + Hydrogen sulfide => L-Cysteine. O-Acetyl-L-serine + Hydrogen sulfide <=> L-Cysteine + Acetate (R00897, EC 2.5.1.47). Catalysed by cysteine synthase: Xaut_0075, Xaut_4677.

Methionine biosynthesis, aspartate => homoserine => methionine (module M00017, partly present)
Step 1: L-Aspartate => 4-Phospho-L-aspartate. ATP + L-Aspartate <=> ADP + 4-Phospho-L-aspartate (R00480, EC 2.7.2.4). Catalysed by aspartate kinase: Xaut_2625.
Step 2: 4-Phospho-L-aspartate => L-Aspartate 4-semialdehyde. L-Aspartate 4-semialdehyde + Orthophosphate + NADP+ <=> 4-Phospho-L-aspartate + NADPH + H+ (R02291, EC 1.2.1.11). Catalysed by aspartate-semialdehyde dehydrogenase: Xaut_2214.
Step 3: L-Aspartate 4-semialdehyde <=> L-Homoserine. L-Homoserine + NAD+ <=> L-Aspartate 4-semialdehyde + NADH + H+ (R01773, EC 1.1.1.3). Catalysed by homoserine dehydrogenase: Xaut_3521. Alternatively: L-Homoserine + NADP+ <=> L-Aspartate 4-semialdehyde + NADPH + H+ (R01775, EC 1.1.1.3). Catalysed by homoserine dehydrogenase: Xaut_3521.
Step 4: L-Homoserine <=> O-Succinyl-L-homoserine. Succinyl-CoA + L-Homoserine <=> CoA + O-Succinyl-L-homoserine (R01777, EC 2.3.1.46). Catalysed by homoserine O-acetyltransferase/O-succinyltransferase: Xaut_1909.
Step 5: O-Succinyl-L-homoserine => L-Cystathionine. Reaction R03260. No gene is listed for this step.
Step 6: From the product of step 3: L-Homoserine => O-Phospho-L-homoserine. Reaction R01771. No gene is listed for this step.
Step 7: O-Phospho-L-homoserine => L-Cystathionine. Reaction R13363. No gene is listed for this step.
Step 8: L-Cystathionine => L-Homocysteine. L-Cystathionine + H2O <=> L-Homocysteine + Ammonia + Pyruvate (R01286, EC 4.4.1.13). Catalysed by cysteine-S-conjugate beta-lyase: Xaut_4545.
Step 9: L-Homocysteine => L-Methionine. 5-Methyltetrahydrofolate + L-Homocysteine <=> Tetrahydrofolate + L-Methionine (R00946, EC 2.1.1.13). Catalysed by 5-methyltetrahydrofolate--homocysteine methyltransferase: Xaut_2832.

Methionine degradation (module M00035, partly present)
Step 1: L-Methionine => S-Adenosyl-L-methionine. Orthophosphate + Diphosphate + S-Adenosyl-L-methionine <=> ATP + L-Methionine + H2O (R00177, EC 2.5.1.6). Catalysed by S-adenosylmethionine synthetase: Xaut_1816.
Step 2: S-Adenosyl-L-methionine => S-Adenosyl-L-homocysteine. S-Adenosyl-L-methionine + DNA cytosine <=> S-Adenosyl-L-homocysteine + 5-Methylcytosine in DNA (R04858, EC 2.1.1.37). Catalysed by DNA (cytosine-5)-methyltransferase 1: Xaut_3699.
Step 3: S-Adenosyl-L-homocysteine => L-Homocysteine. S-Adenosyl-L-homocysteine + H2O <=> Adenosine + L-Homocysteine (R00192, EC 3.13.2.1). Catalysed by adenosylhomocysteinase: Xaut_0186.
Step 4: L-Serine + L-Homocysteine => L-Cystathionine. Reaction R01290. No gene is listed for this step.

Further reactions
* 5'-Methylthioadenosine => 5-Methylthio-D-ribose. 5'-Methylthioadenosine + H2O <=> Adenine + 5-Methylthio-D-ribose (R01401, EC 3.2.2.9). Catalysed by adenosylhomocysteine nucleosidase: Xaut_0448.
* 5-Methylthio-D-ribose => S-Methyl-5-thio-D-ribose 1-phosphate. ATP + 5-Methylthio-D-ribose <=> ADP + S-Methyl-5-thio-D-ribose 1-phosphate (R04143, EC 2.7.1.100). Catalysed by 5-methylthioribose kinase: Xaut_0964.
* 5'-Methylthioadenosine => S-Methyl-5-thio-D-ribose 1-phosphate. 5'-Methylthioadenosine + Orthophosphate <=> Adenine + S-Methyl-5-thio-D-ribose 1-phosphate (R01402, EC 2.4.2.28). Catalysed by purine-nucleoside/S-methyl-5'-thioadenosine phosphorylase / adenosine deaminase: Xaut_2550.
* 2,3-Diketo-5-methylthiopentyl-1-phosphate => 1,2-Dihydroxy-5-(methylthio)pent-1-en-3-one. 2,3-Diketo-5-methylthiopentyl-1-phosphate + H2O <=> 1,2-Dihydroxy-5-(methylthio)pent-1-en-3-one + Orthophosphate (R07395, EC 3.1.3.77). Catalysed by enolase-phosphatase E1: Xaut_2913.
* S-Adenosyl-L-homocysteine => S-Ribosyl-L-homocysteine. S-Adenosyl-L-homocysteine + H2O <=> S-Ribosyl-L-homocysteine + Adenine (R00194, EC 3.2.2.9). Catalysed by adenosylhomocysteine nucleosidase: Xaut_0448.
* Methanethiol => L-Methionine. O-Acetyl-L-homoserine + Methanethiol <=> L-Methionine + Acetate (R00651, EC 2.5.1.49). Catalysed by O-acetylhomoserine (thiol)-lyase: Xaut_4332.
* L-Homoserine => O-Acetyl-L-homoserine. Acetyl-CoA + L-Homoserine <=> CoA + O-Acetyl-L-homoserine (R01776, EC 2.3.1.31). Catalysed by homoserine O-acetyltransferase/O-succinyltransferase: Xaut_1909.
* O-Acetyl-L-homoserine => L-Homocysteine. O-Acetyl-L-homoserine + Hydrogen sulfide <=> L-Homocysteine + Acetate (R01287, EC 2.5.1.49). Catalysed by O-acetylhomoserine (thiol)-lyase: Xaut_4332.
* O-Acetyl-L-homoserine => L-Homocysteine. O-Acetyl-L-homoserine + Thiosulfate + Thioredoxin + H+ <=> L-Homocysteine + Sulfite + Thioredoxin disulfide + Acetate (R02026). Catalysed by O-acetylhomoserine (thiol)-lyase: Xaut_4332.
* 2-Oxobutanoate <=> (S)-2-Aminobutanoate. (S)-2-Aminobutanoate + 2-Oxoglutarate <=> 2-Oxobutanoate + L-Glutamate (R10991, EC 2.6.1.42). Catalysed by branched-chain amino acid aminotransferase: Xaut_2556, Xaut_3581.
* (S)-2-Aminobutanoate => gamma-L-Glutamyl-L-2-aminobutyrate. ATP + L-Glutamate + (S)-2-Aminobutanoate <=> ADP + Orthophosphate + gamma-L-Glutamyl-L-2-aminobutyrate (R10993, EC 6.3.2.2). Catalysed by glutamate---cysteine ligase: Xaut_4204.
* O-Succinyl-L-homoserine => L-Homocysteine. O-Succinyl-L-homoserine + Hydrogen sulfide <=> L-Homocysteine + Succinate (R01288, EC 2.5.1.-). Catalysed by O-succinylhomoserine sulfhydrylase: Xaut_0471.
* L-Cysteine <=> Pyruvate. L-Cysteine + H2O <=> Hydrogen sulfide + Pyruvate + Ammonia (R00782, EC 4.4.1.13). Catalysed by cysteine-S-conjugate beta-lyase: Xaut_4545.
* 3-Sulfino-L-alanine => 3-Sulfinylpyruvate. 3-Sulfino-L-alanine + 2-Oxoglutarate <=> 3-Sulfinylpyruvate + L-Glutamate (R02619, EC 2.6.1.1). Catalysed by aspartate aminotransferase: Xaut_2737.
* Mercaptopyruvate => Pyruvate. Mercaptopyruvate + Thioredoxin <=> Hydrogen sulfide + Pyruvate + Thioredoxin disulfide (R03105, EC 2.8.1.2). Catalysed by thiosulfate/3-mercaptopyruvate sulfurtransferase: Xaut_0100, Xaut_2614, Xaut_4678.
* L-Cysteine <=> Mercaptopyruvate. L-Cysteine + 2-Oxoglutarate <=> Mercaptopyruvate + Glutamate (R00896, EC 2.6.1.1). Catalysed by aspartate aminotransferase: Xaut_2737.
* L-Cysteate <=> 3-Sulfopyruvate. L-Cysteate + 2-Oxoglutarate <=> 3-Sulfopyruvate + L-Glutamate (R02433, EC 2.6.1.1). Catalysed by aspartate aminotransferase: Xaut_2737.
* D-Cysteine => Pyruvate. D-Cysteine + H2O <=> Hydrogen sulfide + Ammonia + Pyruvate (R01874, EC 4.4.1.15). Catalysed by D-cysteine desulfhydrase: Xaut_4875, Xaut_5055.
* L-Cystine => Thiocysteine. L-Cystine + H2O <=> Pyruvate + Ammonia + Thiocysteine (R02408, EC 4.4.1.13). Catalysed by cysteine-S-conjugate beta-lyase: Xaut_4545.
* L-Serine => Dehydroalanine. L-Serine <=> Dehydroalanine + H2O (R00590, EC 4.3.1.17). Catalysed by L-serine dehydratase: Xaut_0871.
* O-Phospho-L-serine <=> 3-Phosphonooxypyruvate. O-Phospho-L-serine + 2-Oxoglutarate <=> 3-Phosphonooxypyruvate + L-Glutamate (R04173, EC 2.6.1.52). Catalysed by phosphoserine aminotransferase: Xaut_1203.
* 3-Phosphonooxypyruvate <=> 3-Phospho-D-glycerate. 3-Phospho-D-glycerate + NAD+ <=> 3-Phosphonooxypyruvate + NADH + H+ (R01513, EC 1.1.1.95). Catalysed by D-3-phosphoglycerate dehydrogenase / 2-oxoglutarate reductase: Xaut_1202, Xaut_2822, Xaut_3822.
* O-Phospho-L-serine => L-Cysteine. O-Phospho-L-serine + Hydrogen sulfide <=> L-Cysteine + Orthophosphate (R07274, EC 2.5.1.47). Catalysed by cysteine synthase: Xaut_0075, Xaut_4677.
* (2R)-3-Sulfolactate <=> 3-Sulfopyruvate. (2R)-3-Sulfolactate + NAD+ <=> 3-Sulfopyruvate + NADH + H+ (R07136, EC 1.1.1.37). Catalysed by malate dehydrogenase: Xaut_0153, Xaut_0258, Xaut_1673, Xaut_2669.

Compounds on the reference map, across all species
S-Adenosyl-L-methionine; S-Adenosyl-L-homocysteine; Pyruvate; L-Alanine; L-Aspartate; Glutathione; Sulfate; L-Serine; L-Methionine; Sulfite; L-Cysteine; 2-Oxobutanoate; L-Homocysteine; 5'-Methylthioadenosine; 3-Phospho-D-glycerate; L-Homoserine; Hydrogen sulfide; Methanethiol; L-Aspartate 4-semialdehyde; L-Cystine; L-Cysteate; 3-Sulfino-L-alanine; D-Cysteine; Mercaptopyruvate; O-Acetyl-L-serine; O-Phospho-L-serine; O-Acetyl-L-homoserine; O-Succinyl-L-homoserine; S-Adenosylmethioninamine; 4-Methylthio-2-oxobutanoic acid; 1-Aminocyclopropane-1-carboxylate; L-Homocystine; Thiocysteine; Dehydroalanine; L-Cystathionine; (S)-2-Aminobutanoate; L-Methionine S-oxide; 4-Phospho-L-aspartate; 5-Methylthio-D-ribose; N-Formylmethionine; 3-Phosphonooxypyruvate; S-Inosyl-L-homocysteine; S-Ribosyl-L-homocysteine; S-Methyl-5-thio-D-ribose 1-phosphate; S-Methyl-5-thio-D-ribulose 1-phosphate; Nicotianamine; Aminoacyl-L-methionine; S-Glutathionyl-L-cysteine; 3-Sulfinylpyruvate; 3-Sulfopyruvate; 3-Mercaptolactate; S-Sulfo-L-cysteine; Ethylene; 3-(Methylthio)propanoate; Sulfur dioxide; 1-Deoxy-D-xylulose 5-phosphate; HSO3-; (S)-3-Sulfolactate; (2R)-3-Sulfolactate; 1,2-Dihydroxy-5-(methylthio)pent-1-en-3-one; 2,3-Diketo-5-methylthiopentyl-1-phosphate; 2-Hydroxy-3-keto-5-methylthiopentenyl-1-phosphate; N-Acyl-L-homoserine lactone; 5'-S-Methyl-5'-thioinosine; gamma-L-Glutamyl-L-2-aminobutyrate; Ophthalmate; S-Methyl-1-thio-D-xylulose 5-phosphate

Modules complete in this genome
* Cysteine biosynthesis, serine => cysteine (M00021)

Related pathways
* Glycolysis / Gluconeogenesis; Alanine, aspartate and glutamate metabolism; Glycine, serine and threonine metabolism; Valine, leucine and isoleucine biosynthesis; Taurine and hypotaurine metabolism; Glutathione metabolism; Pyruvate metabolism; Propanoate metabolism; Pantothenate and CoA biosynthesis; Terpenoid backbone biosynthesis; Sulfur metabolism
